# Valine, leucine and isoleucine degradation - Streptomyces pristinaespiralis
KEGG pathway spri00280
Organism: Streptomyces pristinaespiralis (Prokaryotes > Bacteria > Actinomycetota > Streptomyces)
Projected from a reference pathway through KEGG orthologs, so not all of it need apply to this organism.
Class: Metabolism > Amino acid metabolism

## Propanoyl-CoA metabolism, propanoyl-CoA => succinyl-CoA (module M00741, complete in this genome)
(1) Propanoyl-CoA => (S)-Methylmalonyl-CoA. ATP + Propanoyl-CoA + HCO3- <=> ADP + Orthophosphate + (S)-Methylmalonyl-CoA (R01859, EC 6.4.1.3). Catalysed by acetyl-CoA/propionyl-CoA/long-chain acyl-CoA carboxylase, biotin carboxylase, biotin carboxyl carrier protein: SPRI_0389, SPRI_2955; propionyl-CoA/long-chain acyl-CoA carboxylase carboxyl transferase subunit: SPRI_0392, SPRI_2948; acyl-CoA carboxylase epsilon subunit: SPRI_2949.
(2) (S)-Methylmalonyl-CoA <=> (R)-Methylmalonyl-CoA. (R)-Methylmalonyl-CoA <=> (S)-Methylmalonyl-CoA (R02765, EC 5.1.99.1). Catalysed by methylmalonyl-CoA/ethylmalonyl-CoA epimerase: SPRI_2496.
(3) (R)-Methylmalonyl-CoA <=> Succinyl-CoA (R00833, EC 5.4.99.2). Catalysed by methylmalonyl-CoA mutase: SPRI_6907, SPRI_6908; methylmalonyl-CoA mutase, N-terminal domain: SPRI_0393, SPRI_2998; methylmalonyl-CoA mutase, C-terminal domain: SPRI_0390.

## Leucine degradation, leucine => acetoacetate + acetyl-CoA (module M00036, partly present)
(1) L-Leucine <=> 4-Methyl-2-oxopentanoate. L-Leucine + 2-Oxoglutarate <=> 4-Methyl-2-oxopentanoate + L-Glutamate (R01090, EC 2.6.1.42). Catalysed by branched-chain amino acid aminotransferase: SPRI_2341, SPRI_6019.
(2) 4-Methyl-2-oxopentanoate + Enzyme N6-(lipoyl)lysine => [Dihydrolipoyllysine-residue (2-methylpropanoyl)transferase] S-(3-methylbutanoyl)dihydrolipoyllysine. 4-Methyl-2-oxopentanoate + Thiamin diphosphate <=> 3-Methyl-1-hydroxybutyl-ThPP + CO2 (R07601, EC 1.2.4.4). Catalysed by 2-oxoisovalerate dehydrogenase E1 component subunit alpha: SPRI_0191, SPRI_3704, SPRI_3721, SPRI_7162; 2-oxoisovalerate dehydrogenase E1 component subunit beta: SPRI_0190, SPRI_3703, SPRI_3720, SPRI_7163; 2-oxoisovalerate dehydrogenase E1 component: SPRI_0301, SPRI_7052. Then: 3-Methyl-1-hydroxybutyl-ThPP + Enzyme N6-(lipoyl)lysine <=> [Dihydrolipoyllysine-residue (2-methylpropanoyl)transferase] S-(3-methylbutanoyl)dihydrolipoyllysine + Thiamin diphosphate (R07602, EC 1.2.4.4). Catalysed by 2-oxoisovalerate dehydrogenase E1 component subunit alpha: SPRI_0191, SPRI_3704, SPRI_3721, SPRI_7162; 2-oxoisovalerate dehydrogenase E1 component subunit beta: SPRI_0190, SPRI_3703, SPRI_3720, SPRI_7163; 2-oxoisovalerate dehydrogenase E1 component: SPRI_0301, SPRI_7052.
(3) [Dihydrolipoyllysine-residue (2-methylpropanoyl)transferase] S-(3-methylbutanoyl)dihydrolipoyllysine => 3-Methylbutanoyl-CoA + Enzyme N6-(dihydrolipoyl)lysine. 3-Methylbutanoyl-CoA + Enzyme N6-(dihydrolipoyl)lysine <=> CoA + [Dihydrolipoyllysine-residue (2-methylpropanoyl)transferase] S-(3-methylbutanoyl)dihydrolipoyllysine (R04097, EC 2.3.1.168). Catalysed by 2-oxoisovalerate dehydrogenase E2 component (dihydrolipoyl transacylase): SPRI_3702, SPRI_3719.
(4) Enzyme N6-(dihydrolipoyl)lysine => Enzyme N6-(lipoyl)lysine. Enzyme N6-(dihydrolipoyl)lysine + NAD+ <=> Enzyme N6-(lipoyl)lysine + NADH + H+ (R07618, EC 1.8.1.4). Catalysed by dihydrolipoyl dehydrogenase: SPRI_0819, SPRI_1688, SPRI_5319.
(5) From the product of step 3: 3-Methylbutanoyl-CoA => 3-Methylcrotonyl-CoA. 3-Methylbutanoyl-CoA + FAD <=> 3-Methylcrotonyl-CoA + FADH2 (R04095, EC 1.3.8.7). Catalysed by acyl-CoA dehydrogenase: SPRI_0399, SPRI_0405, SPRI_5854.
(6) 3-Methylcrotonyl-CoA => 3-Methylglutaconyl-CoA. ATP + 3-Methylcrotonyl-CoA + HCO3- <=> ADP + Orthophosphate + 3-Methylglutaconyl-CoA (R04138, EC 6.4.1.4). Catalysed by 3-methylcrotonyl-CoA carboxylase alpha subunit: SPRI_4765; 3-methylcrotonyl-CoA carboxylase beta subunit: SPRI_4766.
(7) 3-Methylglutaconyl-CoA <=> (S)-3-Hydroxy-3-methylglutaryl-CoA. Reaction R02085. No gene is listed for this step.
(8) (S)-3-Hydroxy-3-methylglutaryl-CoA => Acetoacetate. (S)-3-Hydroxy-3-methylglutaryl-CoA <=> Acetyl-CoA + Acetoacetate (R01360, EC 4.1.3.4). Catalysed by hydroxymethylglutaryl-CoA lyase: SPRI_4764.

## Further reactions
3-Methyl-2-oxobutanoic acid + Thiamin diphosphate => 2-Methyl-1-hydroxypropyl-ThPP. 3-Methyl-2-oxobutanoic acid + Thiamin diphosphate <=> 2-Methyl-1-hydroxypropyl-ThPP + CO2 (R07599, EC 1.2.4.4). Catalysed by 2-oxoisovalerate dehydrogenase E1 component subunit alpha: SPRI_0191, SPRI_3704, SPRI_3721, SPRI_7162; 2-oxoisovalerate dehydrogenase E1 component subunit beta: SPRI_0190, SPRI_3703, SPRI_3720, SPRI_7163; 2-oxoisovalerate dehydrogenase E1 component: SPRI_0301, SPRI_7052.
2-Methyl-1-hydroxypropyl-ThPP + Enzyme N6-(lipoyl)lysine <=> [Dihydrolipoyllysine-residue (2-methylpropanoyl)transferase] S-(2-methylpropanoyl)dihydrolipoyllysine + Thiamin diphosphate (R07600, EC 1.2.4.4). Catalysed by 2-oxoisovalerate dehydrogenase E1 component subunit alpha: SPRI_0191, SPRI_3704, SPRI_3721, SPRI_7162; 2-oxoisovalerate dehydrogenase E1 component subunit beta: SPRI_0190, SPRI_3703, SPRI_3720, SPRI_7163; 2-oxoisovalerate dehydrogenase E1 component: SPRI_0301, SPRI_7052.
(S)-3-Methyl-2-oxopentanoic acid + Thiamin diphosphate => 2-Methyl-1-hydroxybutyl-ThPP. (S)-3-Methyl-2-oxopentanoic acid + Thiamin diphosphate <=> 2-Methyl-1-hydroxybutyl-ThPP + CO2 (R07603, EC 1.2.4.4). Catalysed by 2-oxoisovalerate dehydrogenase E1 component subunit alpha: SPRI_0191, SPRI_3704, SPRI_3721, SPRI_7162; 2-oxoisovalerate dehydrogenase E1 component subunit beta: SPRI_0190, SPRI_3703, SPRI_3720, SPRI_7163; 2-oxoisovalerate dehydrogenase E1 component: SPRI_0301, SPRI_7052.
Enzyme N6-(lipoyl)lysine + 2-Methyl-1-hydroxybutyl-ThPP => [Dihydrolipoyllysine-residue (2-methylpropanoyl)transferase] S-(2-methylbutanoyl)dihydrolipoyllysine + Thiamin diphosphate. 2-Methyl-1-hydroxybutyl-ThPP + Enzyme N6-(lipoyl)lysine <=> [Dihydrolipoyllysine-residue (2-methylpropanoyl)transferase] S-(2-methylbutanoyl)dihydrolipoyllysine + Thiamin diphosphate (R07604, EC 1.2.4.4). Catalysed by 2-oxoisovalerate dehydrogenase E1 component subunit alpha: SPRI_0191, SPRI_3704, SPRI_3721, SPRI_7162; 2-oxoisovalerate dehydrogenase E1 component subunit beta: SPRI_0190, SPRI_3703, SPRI_3720, SPRI_7163; 2-oxoisovalerate dehydrogenase E1 component: SPRI_0301, SPRI_7052.
[Dihydrolipoyllysine-residue (2-methylpropanoyl)transferase] S-(2-methylbutanoyl)dihydrolipoyllysine => (S)-2-Methylbutanoyl-CoA + Enzyme N6-(dihydrolipoyl)lysine. (S)-2-Methylbutanoyl-CoA + Enzyme N6-(dihydrolipoyl)lysine <=> CoA + [Dihydrolipoyllysine-residue (2-methylpropanoyl)transferase] S-(2-methylbutanoyl)dihydrolipoyllysine (R03174, EC 2.3.1.168). Catalysed by 2-oxoisovalerate dehydrogenase E2 component (dihydrolipoyl transacylase): SPRI_3702, SPRI_3719.
(S)-2-Methylbutanoyl-CoA => 2-Methylbut-2-enoyl-CoA. (S)-2-Methylbutanoyl-CoA + Acceptor <=> 2-Methylbut-2-enoyl-CoA + Reduced acceptor (R03172, EC 1.3.8.5, 1.3.8.7). Catalysed by acyl-CoA dehydrogenase: SPRI_0399, SPRI_0405, SPRI_5854; short-chain 2-methylacyl-CoA dehydrogenase: SPRI_4763.
2-Methylbut-2-enoyl-CoA => (2S,3S)-3-Hydroxy-2-methylbutanoyl-CoA. (2S,3S)-3-Hydroxy-2-methylbutanoyl-CoA <=> 2-Methylbut-2-enoyl-CoA + H2O (R04204, EC 4.2.1.17). Catalysed by enoyl-CoA hydratase: SPRI_2415; 3-hydroxyacyl-CoA dehydrogenase / enoyl-CoA hydratase / 3-hydroxybutyryl-CoA epimerase: SPRI_1036.
(2S,3S)-3-Hydroxy-2-methylbutanoyl-CoA <=> 2-Methylacetoacetyl-CoA. (2S,3S)-3-Hydroxy-2-methylbutanoyl-CoA + NAD+ <=> 2-Methylacetoacetyl-CoA + NADH + H+ (R04203, EC 1.1.1.35). Catalysed by 3-hydroxyacyl-CoA dehydrogenase / enoyl-CoA hydratase / 3-hydroxybutyryl-CoA epimerase: SPRI_1036.
2-Methylacetoacetyl-CoA => Propanoyl-CoA + Acetyl-CoA. Propanoyl-CoA + Acetyl-CoA <=> CoA + 2-Methylacetoacetyl-CoA (R00927, EC 2.3.1.16). Catalysed by acetyl-CoA acyltransferase: SPRI_1792, SPRI_5169, SPRI_5491.
Acetyl-CoA <=> Acetoacetyl-CoA. 2 Acetyl-CoA <=> CoA + Acetoacetyl-CoA (R00238, EC 2.3.1.16, 2.3.1.9). Catalysed by acetyl-CoA C-acetyltransferase: SPRI_5169, SPRI_5491, SPRI_1037, SPRI_1128, SPRI_2495, SPRI_4465, SPRI_6961; acetyl-CoA acyltransferase: SPRI_1792, SPRI_5169, SPRI_5491.
[Dihydrolipoyllysine-residue (2-methylpropanoyl)transferase] S-(2-methylpropanoyl)dihydrolipoyllysine => 2-Methylpropanoyl-CoA + Enzyme N6-(dihydrolipoyl)lysine. 2-Methylpropanoyl-CoA + Enzyme N6-(dihydrolipoyl)lysine <=> CoA + [Dihydrolipoyllysine-residue (2-methylpropanoyl)transferase] S-(2-methylpropanoyl)dihydrolipoyllysine (R02662, EC 2.3.1.168). Catalysed by 2-oxoisovalerate dehydrogenase E2 component (dihydrolipoyl transacylase): SPRI_3702, SPRI_3719.
2-Methylpropanoyl-CoA => 2-Methylprop-2-enoyl-CoA. 2-Methylpropanoyl-CoA + Acceptor <=> 2-Methylprop-2-enoyl-CoA + Reduced acceptor (R02661, EC 1.3.8.5, 1.3.8.7). Catalysed by acyl-CoA dehydrogenase: SPRI_0399, SPRI_0405, SPRI_5854; short-chain 2-methylacyl-CoA dehydrogenase: SPRI_4763.
2-Methylprop-2-enoyl-CoA => (S)-3-Hydroxyisobutyryl-CoA. 2-Methylprop-2-enoyl-CoA + H2O <=> (S)-3-Hydroxyisobutyryl-CoA (R04224, EC 4.2.1.17). Catalysed by enoyl-CoA hydratase: SPRI_2415; 3-hydroxyacyl-CoA dehydrogenase / enoyl-CoA hydratase / 3-hydroxybutyryl-CoA epimerase: SPRI_1036.
(S)-3-Hydroxyisobutyrate <=> (S)-Methylmalonate semialdehyde. (S)-3-Hydroxyisobutyrate + NAD+ <=> (S)-Methylmalonate semialdehyde + NADH + H+ (R05066, EC 1.1.1.31). Catalysed by 3-hydroxyisobutyrate dehydrogenase: SPRI_6848.
(S)-Methylmalonate semialdehyde => Methylmalonate. (S)-Methylmalonate semialdehyde + NAD+ + H2O <=> Methylmalonate + NADH + H+ (R03869, EC 1.2.1.3). Catalysed by aldehyde dehydrogenase (NAD+): SPRI_0414, SPRI_2965, SPRI_3441, SPRI_5176, SPRI_5835, SPRI_6474.
Methylmalonate => (R)-Methylmalonyl-CoA. Methylmalonate + CoA + ATP <=> (R)-Methylmalonyl-CoA + AMP + Diphosphate (R03383, EC 6.2.1.-). Catalysed by malonyl-CoA/methylmalonyl-CoA synthetase: SPRI_5055.
3-Methylcrotonyl-CoA <=> 3-Hydroxyisovaleryl-CoA. 3-Hydroxyisovaleryl-CoA <=> 3-Methylcrotonyl-CoA + H2O (R04137, EC 4.2.1.17). Catalysed by enoyl-CoA hydratase: SPRI_2415; 3-hydroxyacyl-CoA dehydrogenase / enoyl-CoA hydratase / 3-hydroxybutyryl-CoA epimerase: SPRI_1036.
Acetoacetate => Acetoacetyl-CoA. ATP + Acetoacetate + CoA <=> AMP + Diphosphate + Acetoacetyl-CoA (R01357, EC 6.2.1.16). Catalysed by acetoacetyl-CoA synthetase: SPRI_0808, SPRI_6167.
L-Valine <=> 3-Methyl-2-oxobutanoic acid. L-Valine + 2-Oxoglutarate <=> 3-Methyl-2-oxobutanoic acid + L-Glutamate (R01214, EC 2.6.1.42). Catalysed by branched-chain amino acid aminotransferase: SPRI_2341, SPRI_6019.
L-Valine <=> 3-Methyl-2-oxobutanoic acid. L-Valine + H2O + NAD+ <=> 3-Methyl-2-oxobutanoic acid + Ammonia + NADH + H+ (R01434, EC 1.4.1.23). Catalysed by valine dehydrogenase (NAD+): SPRI_3940.
2-Methyl-3-oxopropanoate => Propanoyl-CoA. 2-Methyl-3-oxopropanoate + CoA + NAD+ <=> Propanoyl-CoA + CO2 + NADH + H+ (R00922, EC 1.2.1.27). Catalysed by malonate-semialdehyde dehydrogenase (acetylating) / methylmalonate-semialdehyde dehydrogenase: SPRI_4821.
L-Isoleucine <=> (S)-3-Methyl-2-oxopentanoic acid. L-Isoleucine + 2-Oxoglutarate <=> (S)-3-Methyl-2-oxopentanoic acid + L-Glutamate (R02199, EC 2.6.1.42). Catalysed by branched-chain amino acid aminotransferase: SPRI_2341, SPRI_6019.
L-3-Aminoisobutanoate <=> (S)-Methylmalonate semialdehyde. L-3-Aminoisobutanoate + 2-Oxoglutarate <=> (S)-Methylmalonate semialdehyde + L-Glutamate (R04188, EC 2.6.1.22). Catalysed by 4-aminobutyrate aminotransferase / (S)-3-amino-2-methylpropionate transaminase / 5-aminovalerate transaminase: SPRI_2209.

## Compounds on the reference map, across all species
Acetyl-CoA; Thiamin diphosphate; Succinyl-CoA; Propanoyl-CoA; L-Leucine; 3-Methyl-2-oxobutanoic acid; Acetoacetate; L-Valine; 4-Methyl-2-oxopentanoate; Acetoacetyl-CoA; 2-Methyl-3-oxopropanoate; (S)-3-Hydroxy-3-methylglutaryl-CoA; L-Isoleucine; 2-Methylpropanoyl-CoA; (S)-3-Methyl-2-oxopentanoic acid; (S)-Methylmalonyl-CoA; (R)-3-Amino-2-methylpropanoate; (R)-Methylmalonyl-CoA; Methylmalonate; 3-Methylbutanoyl-CoA; 3-Methylcrotonyl-CoA; 3-Methylglutaconyl-CoA; L-3-Aminoisobutanoate; 2-Methylacetoacetyl-CoA; 2-Methylbut-2-enoyl-CoA; 2-Methylprop-2-enoyl-CoA; (2S,3S)-3-Hydroxy-2-methylbutanoyl-CoA; Branched chain fatty acid; 3-Hydroxyisovaleryl-CoA; (S)-3-Hydroxyisobutyryl-CoA; (S)-3-Hydroxyisobutyrate; (S)-Methylmalonate semialdehyde; Enzyme N6-(lipoyl)lysine; Enzyme N6-(dihydrolipoyl)lysine; 3-Methyl-1-hydroxybutyl-ThPP; [Dihydrolipoyllysine-residue (2-methylpropanoyl)transferase] S-(3-methylbutanoyl)dihydrolipoyllysine; 2-Methyl-1-hydroxypropyl-ThPP; [Dihydrolipoyllysine-residue (2-methylpropanoyl)transferase] S-(2-methylpropanoyl)dihydrolipoyllysine; 2-Methyl-1-hydroxybutyl-ThPP; [Dihydrolipoyllysine-residue (2-methylpropanoyl)transferase] S-(2-methylbutanoyl)dihydrolipoyllysine; (S)-2-Methylbutanoyl-CoA; 3-Hydroxyisovalerate

## Modules complete in this genome
Propanoyl-CoA metabolism, propanoyl-CoA => succinyl-CoA (M00741)

## Related pathways
Citrate cycle (TCA cycle); Pyrimidine metabolism; Valine, leucine and isoleucine biosynthesis; Propanoate metabolism; Terpenoid backbone biosynthesis; Biosynthesis of type II polyketide backbone
